Organism: Asparagus officinalis
Source: MapMan bin assignment (PLAZA 5.0)

Transporter (1):
evm.TU.AsparagusV1_01.1158.V1.1

MapMan bin: Phytohormone action > salicylic acid > transport
Identifier: 11.8.4
Parent bin: Phytohormone action > salicylic acid
Child terms with annotated genes: Phytohormone action > salicylic acid > transport > salicylic acid transporter (EDS5) (1)
